UMP biosynthesis via de novo pathway in Camellia sinensis

Class: Pyrimidine metabolism. Proteins placed by automatic annotation (unreviewed entries).

Sub-pathway: (S)-dihydroorotate from bicarbonate
Step 1 of 3: carbamoyl-phosphate synthase (ammonia) (EC 6.3.4.16). Genes: HYC85_031814 (A0A7J7FSF1), HYC85_006960 (A0A7J7HQ19)
  hydrogencarbonate + NH4(+) + 2 ATP = carbamoyl phosphate + 2 ADP + phosphate + 2 H(+) [RHEA:18029]
Step 2 of 3: aspartate carbamoyltransferase (EC 2.1.3.2). Genes: HYC85_014864 (A0A7J7H8L9), HYC85_011436 (A0A7J7H913)
  carbamoyl phosphate + L-aspartate = N-carbamoyl-L-aspartate + phosphate + H(+) [RHEA:20013]

Sub-pathway: orotate from (S)-dihydroorotate (quinone route)
Step 1 of 1: dihydroorotate dehydrogenase (quinone) (EC 1.3.5.2). Genes: HYC85_020699 (A0A7J7GRI4)
  (S)-dihydroorotate + a quinone = orotate + a quinol [RHEA:30187]

Sub-pathway: UMP from orotate
Step 2 of 2: orotidine-5'-phosphate decarboxylase (EC 4.1.1.23); orotate phosphoribosyltransferase (EC 2.4.2.10). Genes: HYC85_029518 (A0A7J7FYW0)
  orotidine 5'-phosphate + H(+) = UMP + CO2 [RHEA:11596]
  orotidine 5'-phosphate + diphosphate = orotate + 5-phospho-alpha-D-ribose 1-diphosphate [RHEA:10380]

Not placed at a step:
Other members. Genes: HYC85_014270 (A0A7J7H5R1), HYC85_014272 (A0A7J7H717), HYC85_015008 (A0A7J7H9Y4)
